Downstream TCR signaling

Organism: Drosophila melanogaster
Source: Reactome R-DME-202424

Inferred computationally, by protein orthology, from the curated human pathway; names of forms and residue numbers follow that pathway's proteins.

References, PMID: 15084594

Parent pathway: TCR signaling

Steps, following the curated links (steps without a link are placed after those that make their inputs):

(1) p-S177,S181-IKKB:IKKA:pUb-NEMO phosphorylates IkB-alpha:NF-kB
2 ATP + NFkB inhibitor:NFkB complex → p-S32,36-IkB-alpha:NF-kB complex + 2 ADP
Compartment: cytosol
Catalyst: CHUK:p-S177,S181-IKBKB:pUb-IKBKG, protein serine/threonine kinase activity (active unit: p-S177,S181-IKBKB (IKKbeta)) (EC 2.7.11.-)
Where:
  NFkB inhibitor:NFkB complex = complex of cact, NFKB1(1-433), NFKB2(1-454):RELA
  NFKB1(1-433), NFKB2(1-454):RELA = complex of Homologues of RELA, Rel(1-433)
  Homologues of RELA = any of dl(1-551), Dif(1-551)
  p-S32,36-IkB-alpha:NF-kB complex = complex of phospho-cact {O-phospho-L-serine at 32, O-phospho-L-serine at 36}, NFKB1(1-433), NFKB2(1-454):RELA
  CHUK:p-S177,S181-IKBKB:pUb-IKBKG = complex of CHUK (IKKbeta), K63polyUb-IKBKG (key), p-S177,S181-IKBKB (IKKbeta)
  K63polyUb-IKBKG (key): with ubiquitinylated lysine at 321, ubiquitinylated lysine at 325, ubiquitinylated lysine at 326, ubiquitinylated lysine
  p-S177,S181-IKBKB (IKKbeta): with O-phospho-L-serine at 177, O-phospho-L-serine at 181
References, PMID: 17363905, 9252186, 15371334, 15145317, 8601309, 10837071
Next: step 2
Leads on, in another pathway, to: NF-kB migrates to the nucleus and turns on transcription (in NF-kB is activated and signals survival)

(2) beta-TRCP ubiquitinates IkB-alpha in p-S32,33-IkB-alpha:NF-kB complex
p-S32,36-IkB-alpha:NF-kB complex + UBE2D2,UBE2D1,(CDC34) + 4 K48-Ub + CUL1:FBXW11:SKP1 → UBE2D2,UBE2D1,(CDC34) + NF-kappaB p50:p65:ub-p-IKB + CUL1:FBXW11:SKP1
Compartment: cytosol
Catalyst: CUL1:FBXW11:SKP1, ubiquitin-protein transferase activity (EC 6.3.2.19)
Where:
  UBE2D2,UBE2D1,(CDC34) = any of eff, CDC34 (CG7656)
  K48-Ub = any of Ub-48-RPS27A(1-76) (RpL40), Ubi-p5E(1-76) {ubiquitinylated lysine at 48}, Ubi-p63E(1-76) {ubiquitinylated lysine at 48}, Ub-48-UBC(1-76) (RpS27A)
  Ub-48-RPS27A(1-76) (RpL40): with ubiquitinylated lysine at 48
  Ub-48-UBC(1-76) (RpS27A): with ubiquitinylated lysine at 48
  CUL1:FBXW11:SKP1 = complex of Lis-1, SkpA, CUL1
  NF-kappaB p50:p65:ub-p-IKB = complex of phospho-cact {O-phospho-L-serine at 32, O-phospho-L-serine at 36, ubiquitinylated lysine at 21, ubiquitinylated lysine at 22}, NFKB1(1-433), NFKB2(1-454):RELA
References, PMID: 8550590, 7479976, 9990853, 7479848, 8649784, 10918611, 14514672, 20347421
Next: step 3

(3) 26S proteasome processes K48PolyUb-K21,22-p-S32,36-IkBA:NF-kB complex to form NF-kB complex
NF-kappaB p50:p65:ub-p-IKB → NFKB1(1-433), NFKB2(1-454):RELA
Compartment: cytosol
Catalyst: 26S proteasome, endopeptidase activity
Where:
  26S proteasome = complex of 19S regulatory particle, 20S core particle
  19S regulatory particle = complex of 19S RP base, 19S RP lid
  19S RP base = complex of PSMC3:PSMC6, PSMC4:PSMC5, Rpn2, Rpn13, PSMC2:PSMC1:PSMD2
  PSMC3:PSMC6 = complex of Rpt5, Rpt4
  PSMC4:PSMC5 = complex of Rpt3, PSMC5 (Rpt6)
  PSMC2:PSMC1:PSMD2 = complex of Rpn1, PSMC2:PSMC1
  PSMC2:PSMC1 = complex of PSMC1 (Rpt2), Rpt1
  19S RP lid = complex of Rpn12, 19S RP lid particle 2
  19S RP lid particle 2 = complex of 19S RP Lid Module 1, 19S RP lid particle 3
  19S RP Lid Module 1 = complex of PSMD7:PSMD12:PSMD13:PSMD14, Rpn6
  PSMD7:PSMD12:PSMD13:PSMD14 = complex of Rpn8, Rpn5, PSMD14 (Rpn11), Rpn9
  19S RP lid particle 3 = complex of Rpn3, Rpn7, Ghost homologue of SEM1
  20S core particle = complex of 2 20S CP inner ring, 2 20S CP outer ring
  20S CP inner ring = complex of Prosbeta3, Prosbeta7(46-264), Prosbeta1(35-239), Prosbeta2(44-277), Prosbeta5(60-263), Ghost homologue of PSMB1, Prosbeta4
  20S CP outer ring = complex of Prosalpha7, Prosalpha1, Prosalpha2, Prosalpha6, Prosalpha3, Prosalpha5, Homologues of PSMA7
  Homologues of PSMA7 = any of Prosalpha4, Prosalpha4T1, Prosalpha4T2
References, PMID: 9990853, 9362451, 24854014, 27203180
Next: step 4

(4) Released NF-kB complex is transported to the nucleus
NFKB1(1-433), NFKB2(1-454):RELA [cytosol] → NFKB1(1-433), NFKB2(1-454):RELA [nucleoplasm]
References, PMID: 17072321

(5) Translocation of PDK1 to Plasma membrane
PIP3, PI(3,4)P2 [plasma membrane] + PDPK1 (Pdk1) [cytosol] → PDK1:PIP2,PIP3 [plasma membrane]
Where:
  PIP3, PI(3,4)P2 = any of PIP3, PI(3,4)P2
  PIP3 = 1-phosphatidyl-1D-myo-inositol 3,4,5-trisphosphate(7-)
  PI(3,4)P2 = 1-phosphatidyl-1D-myo-inositol 3,4-bisphosphate
  PDK1:PIP2,PIP3 = complex of PIP3, PI(3,4)P2, PDPK1 (Pdk1)
References, PMID: 10698680
Follows, from another pathway: Phosphorylation of PIP2 to PIP3 by PI3K (in Role of LAT2/NTAL/LAB on calcium mobilization)
Next: step 6

(6) Translocation of PKC theta to plasma membrane
DAGs [plasma membrane] + PRKCQ (Pkcdelta) [cytosol] → PKC-theta (open): DAG [plasma membrane]
Where:
  DAGs = diglyceride
  PKC-theta (open): DAG = complex of DAGs, PRKCQ (Pkcdelta)
References, PMID: 12473184, 16978534, 11358993, 17548359
Follows, from another pathway: Hydrolysis of PIP2 by PLCG (in FCERI mediated Ca+2 mobilization)

(7) Phosphorylation of PKC theta
3 ATP [cytosol] + p-Y90-PKC-theta:DAG [plasma membrane] → Active PKC theta bound to DAG [plasma membrane] + 3 ADP [cytosol]
Catalyst: PDK1:PIP2,PIP3 [plasma membrane], protein serine/threonine kinase activity (EC 2.7.11.-)
Where:
  p-Y90-PKC-theta:DAG = complex of DAGs, p-Y90-PRKCQ (Pkcdelta)
  p-Y90-PRKCQ (Pkcdelta): with O4'-phospho-L-tyrosine at 90
  Active PKC theta bound to DAG = complex of DAGs, p-Y90,T538,S676,S695-PRKCQ (Pkcdelta)
  p-Y90,T538,S676,S695-PRKCQ (Pkcdelta): with O4'-phospho-L-tyrosine at 90, O-phospho-L-threonine at 538, O-phospho-L-serine at 676, O-phospho-L-serine at 695
References, PMID: 12473184, 16978534

(8) PTEN dephosphorylates PIP3
H2O [cytosol] + PIP3 [plasma membrane] → PIP2 [plasma membrane] + Pi [cytosol]
Catalyst: PTEN [cytosol], phosphatidylinositol-3,4,5-trisphosphate 3-phosphatase activity (EC 3.1.3.67)
Where:
  PIP2 = 1-phosphatidyl-1D-myo-inositol 4,5-bisphosphate(5-)
References, PMID: 9811831, 12808147, 8681945, 9593664, 10555148
Follows, from another pathway: PI(4,5)P2 is phosphorylated to PI(3,4,5)P3 by PIK3C[1] at the plasma membrane (in Synthesis of PIPs at the plasma membrane); PI(3,4)P2 is phosphorylated to PI(3,4,5)P3 by PIP5K1A-C at the plasma membrane (in Synthesis of PIPs at the plasma membrane); PI3K phosphorylates PIP2 to PIP3 (in PI3K/AKT Signaling)
Leads on, in another pathway, to: PI(4,5)P2, PI(3,4)P2 and PI(3,4,5)P3 are dephosphorylated to PI5P, PI3P and PI(3,4)P by INPP5F at the endosome membrane (in Synthesis of PIPs at the early endosome membrane); PI(4,5)P2 is dephosphorylated to PI4P by SYNJ/INPP5[1] at the plasma membrane (in Synthesis of PIPs at the plasma membrane); PI(4,5)P2 is hydrolysed to I(1,4,5)P3 and DAG by tethered PLC[1] at the plasma membrane (in Synthesis of IP3 and IP4 in the cytosol); PI(4,5)P2 is phosphorylated to PI(3,4,5)P3 by PIK3C[1] at the plasma membrane (in Synthesis of PIPs at the plasma membrane); PI(4,5)P2 is hydrolysed to I(1,4,5)P3 and DAG by cytosolic PLC[2] at the plasma membrane (in Synthesis of IP3 and IP4 in the cytosol)

Genes (50): CG7656, Cul1, Dif, IKKbeta, Lis-1, Pdk1, Pkcdelta, Prosalpha1, Prosalpha2, Prosalpha3, Prosalpha4, Prosalpha4T1, Prosalpha4T2, Prosalpha5, Prosalpha6, Prosalpha7, Prosbeta1, Prosbeta2, Prosbeta3, Prosbeta4, Prosbeta5, Prosbeta7, Pten, Rel, RpL40, RpS27A, Rpn1, Rpn11, Rpn12, Rpn13, Rpn2, Rpn3, Rpn5, Rpn6, Rpn7, Rpn8, Rpn9, Rpt1, Rpt2, Rpt3, Rpt4, Rpt5, Rpt6, SkpA, Ubi-p5E, Ubi-p63E, cact, dl, eff, key